NAD(+) biosynthesis in Xaviernesmea oryzae

Class: Cofactor biosynthesis. Proteins placed by automatic annotation (unreviewed entries).

Sub-pathway: iminoaspartate from L-aspartate (oxidase route)
Step 1 of 1: L-aspartate oxidase (EC 1.4.3.16). Genes: BJF93_17190 (A0A1Q9AT16)
  L-aspartate + O2 = iminosuccinate + H2O2 [RHEA:25876]

Sub-pathway: nicotinate D-ribonucleotide from nicotinate
Step 1 of 1: nicotinate phosphoribosyltransferase (EC 6.3.4.21). Genes: pncB (BJF93_04600, A0A1Q9AV25)
  5-phospho-alpha-D-ribose 1-diphosphate + nicotinate + ATP + H2O = nicotinate beta-D-ribonucleotide + ADP + phosphate + diphosphate [RHEA:36163]

Sub-pathway: quinolinate from iminoaspartate
Step 1 of 1: quinolinate synthase (EC 2.5.1.72). Genes: nadA (BJF93_17195, A0A1Q9ATE0)
  iminosuccinate + dihydroxyacetone phosphate = quinolinate + phosphate + 2 H2O + H(+) [RHEA:25888]

Sub-pathway: nicotinate D-ribonucleotide from quinolinate
Step 1 of 1: nicotinate-nucleotide diphosphorylase (carboxylating) (EC 2.4.2.19). Genes: BJF93_17185 (A0A1Q9AT37)
  nicotinate beta-D-ribonucleotide + CO2 + diphosphate = quinolinate + 5-phospho-alpha-D-ribose 1-diphosphate + 2 H(+) [RHEA:12733]

Sub-pathway: deamido-NAD(+) from nicotinate D-ribonucleotide
Step 1 of 1: nicotinate-nucleotide adenylyltransferase (EC 2.7.7.18). Genes: nadD (BJF93_15460, A0A1Q9AY28)
  nicotinate beta-D-ribonucleotide + ATP + H(+) = deamido-NAD(+) + diphosphate [RHEA:22860]

Sub-pathway: NAD(+) from deamido-NAD(+) (L-Gln route)
Step 1 of 1: NAD(+) synthase (glutamine-hydrolyzing) (EC 6.3.5.1). Genes: nadE (BJF93_06900, A0A1Q9ASG1)
  deamido-NAD(+) + L-glutamine + ATP + H2O = L-glutamate + AMP + diphosphate + NAD(+) + H(+) [RHEA:24384]
